# Arginine biosynthesis - Thermococcus gorgonarius
KEGG pathway tgg00220
Organism: Thermococcus gorgonarius (Prokaryotes > Archaea > Methanobacteriota > Thermococcus)
Genes are placed on KEGG's reference pathway by orthology. The organism may not use every step.
Class: Metabolism > Amino acid metabolism

## Reactions
* N-Acetyl-L-citrulline => L-Citrulline. N-Acetyl-L-citrulline + H2O <=> Acetate + L-Citrulline (R09107, EC 3.5.1.16). Catalysed by acetylornithine deacetylase: A3K92_01720.
* Ammonia => L-Glutamine. ATP + L-Glutamate + Ammonia <=> ADP + Orthophosphate + L-Glutamine (R00253, EC 6.3.1.2). Catalysed by glutamine synthetase: A3K92_07555.
* Carbamoyl phosphate => L-Citrulline. Carbamoyl phosphate + L-Ornithine <=> Orthophosphate + L-Citrulline (R01398, EC 2.1.3.3). Catalysed by ornithine carbamoyltransferase: A3K92_05475.
* N-Acetylornithine => L-Ornithine. N-Acetylornithine + H2O <=> Acetate + L-Ornithine (R00669, EC 3.5.1.16). Catalysed by acetylornithine deacetylase: A3K92_01720.
* L-Glutamate <=> Ammonia. L-Glutamate + NAD+ + H2O <=> 2-Oxoglutarate + Ammonia + NADH + H+ (R00243, EC 1.4.1.3). Catalysed by glutamate dehydrogenase (NAD(P)+): A3K92_01595.
* Ammonia <=> Carbamoyl phosphate. ATP + Ammonia + HCO3- <=> ADP + Carbamoyl phosphate + H2O (R00150, EC 2.7.2.2). Catalysed by carbamate kinase: A3K92_09155.
* L-Glutamate <=> Ammonia. L-Glutamate + NADP+ + H2O <=> 2-Oxoglutarate + Ammonia + NADPH + H+ (R00248, EC 1.4.1.3). Catalysed by glutamate dehydrogenase (NAD(P)+): A3K92_01595.
* 2-Oxoglutarate => L-Glutamate. L-Alanine + 2-Oxoglutarate <=> Pyruvate + L-Glutamate (R00258, EC 2.6.1.2). Catalysed by alanine-synthesizing transaminase: A3K92_05825.
* 2-Oxoglutarate => L-Glutamate. L-Aspartate + 2-Oxoglutarate <=> Oxaloacetate + L-Glutamate (R00355, EC 2.6.1.1). Catalysed by aspartate aminotransferase: A3K92_02075.
